One subsystem of Tetrapisispora_blattae (Yeast-Species-GEMs, models), a genome-scale metabolic model of Henningerozyma blattae: 3 reactions and 3 genes.

1. 2-aceto-2-hydroxybutanoate synthase, EC 2.2.1.6
   2-oxobutanoate + H+ + pyruvate => (S)-2-acetyl-2-hydroxybutanoate + carbon dioxide  (mitochondrion)
   Genes: (ILV6 and ILV2) or ILV2

2. 3-isopropylmalate dehydrogenase, EC 1.1.1.85
   (2R,3S)-3-isopropylmalate + NAD => (2S)-2-isopropyl-3-oxosuccinate + H+ + NADH  (cytoplasm)
   Genes: LEU2

3. acetolactate synthase, EC 2.2.1.6
   H+ + 2 pyruvate => 2-acetyllactic acid + carbon dioxide  (mitochondrion)
   Genes: (ILV6 and ILV2) or ILV2

Subsystem: C5-Branched dibasic acid metabolism